Pathway: Non-homologous end-joining - Lentzea sp. JNUCC 0626
KEGG pathway lent03450
Organism: Lentzea sp. JNUCC 0626 (Prokaryotes > Bacteria > Actinomycetota > Lentzea)
Genes are placed on KEGG's reference pathway by orthology. The organism may not use every step.
Only part of this genome's gene assignments is listed here.
Class: Genetic Information Processing > Replication and repair

[Genes]
* ligD (JNUCC0626_21470): bifunctional non-homologous end joining protein LigD [K01971; EC 6.5.1.1]
